# Glycine, serine and threonine metabolism - Azospirillum baldaniorum Sp245
KEGG pathway abs00260
Organism: Azospirillum baldaniorum Sp245 (Prokaryotes > Bacteria > Alphaproteobacteria > Azospirillum)
Projected from a reference pathway through KEGG orthologs, so not all of it need apply to this organism.
Class: Metabolism > Amino acid metabolism

[Threonine biosynthesis, aspartate => homoserine => threonine (module M00018, complete in this genome)]
(1) L-Aspartate => 4-Phospho-L-aspartate. ATP + L-Aspartate <=> ADP + 4-Phospho-L-aspartate (R00480, EC 2.7.2.4). Catalysed by aspartate kinase: lysC (AZOBR_p1110049).
(2) 4-Phospho-L-aspartate => L-Aspartate 4-semialdehyde. L-Aspartate 4-semialdehyde + Orthophosphate + NADP+ <=> 4-Phospho-L-aspartate + NADPH + H+ (R02291, EC 1.2.1.11). Catalysed by aspartate-semialdehyde dehydrogenase: asd (AZOBR_200139), asd (AZOBR_p110079).
(3) L-Aspartate 4-semialdehyde <=> L-Homoserine. L-Homoserine + NAD+ <=> L-Aspartate 4-semialdehyde + NADH + H+ (R01773, EC 1.1.1.3). Catalysed by homoserine dehydrogenase: hom (AZOBR_100389). Alternatively: L-Homoserine + NADP+ <=> L-Aspartate 4-semialdehyde + NADPH + H+ (R01775, EC 1.1.1.3). Catalysed by homoserine dehydrogenase: hom.
(4) L-Homoserine => O-Phospho-L-homoserine. ATP + L-Homoserine <=> ADP + O-Phospho-L-homoserine (R01771, EC 2.7.1.39). Catalysed by homoserine kinase type II: thrB (AZOBR_150039).
(5) O-Phospho-L-homoserine => L-Threonine. O-Phospho-L-homoserine + H2O <=> L-Threonine + Orthophosphate (R01466, EC 4.2.3.1). Catalysed by threonine synthase: thrC (AZOBR_150048), AZOBR_p130100.

[Serine biosynthesis, glycerate-3P => serine (module M00020, complete in this genome)]
(1) 3-Phospho-D-glycerate <=> 3-Phosphonooxypyruvate. 3-Phospho-D-glycerate + NAD+ <=> 3-Phosphonooxypyruvate + NADH + H+ (R01513, EC 1.1.1.95). Catalysed by D-3-phosphoglycerate dehydrogenase / 2-oxoglutarate reductase: serA (AZOBR_150137).
(2) 3-Phosphonooxypyruvate <=> O-Phospho-L-serine. O-Phospho-L-serine + 2-Oxoglutarate <=> 3-Phosphonooxypyruvate + L-Glutamate (R04173, EC 2.6.1.52). Catalysed by phosphoserine aminotransferase: serC (AZOBR_150084).
(3) O-Phospho-L-serine => L-Serine. O-Phospho-L-serine + H2O <=> L-Serine + Orthophosphate (R00582, EC 3.1.3.3). Catalysed by phosphoserine phosphatase: serB (AZOBR_100106).

[Betaine degradation, bacteria, betaine => pyruvate (module M00975, partly present)]
(1) Betaine => N,N-Dimethylglycine. Reaction R13016. No gene is listed for this step.
(2) N,N-Dimethylglycine => Sarcosine. Reaction R01564 or R01565 or R13028. No gene is listed for this step.
(3) Sarcosine => Glycine. Sarcosine + H2O + Oxygen <=> Glycine + Formaldehyde + Hydrogen peroxide (R00610, EC 1.5.3.1). Catalysed by sarcosine oxidase, subunit beta: soxB (AZOBR_p270303); sarcosine oxidase, subunit delta: soxD (AZOBR_p270302); sarcosine oxidase, subunit gamma: AZOBR_p270299. Alternatively: Sarcosine + Tetrahydrofolate + Oxygen <=> Glycine + 5,10-Methylenetetrahydrofolate + Hydrogen peroxide (R12967, EC 1.5.3.24). Catalysed by sarcosine oxidase, subunit beta: soxB; sarcosine oxidase, subunit delta: soxD; sarcosine oxidase, subunit gamma: AZOBR_p270299.
(4) Glycine <=> L-Serine. 5,10-Methylenetetrahydrofolate + Glycine + H2O <=> Tetrahydrofolate + L-Serine (R00945, EC 2.1.2.1). Catalysed by glycine hydroxymethyltransferase: glyA (AZOBR_140239).
(5) L-Serine => Pyruvate. L-Serine <=> Pyruvate + Ammonia (R00220, EC 4.3.1.19). Catalysed by threonine dehydratase: AZOBR_100164, AZOBR_150167.

[Glycine cleavage system (module M00621, partly present)]
(1) Glycine + Lipoylprotein => [Protein]-S8-aminomethyldihydrolipoyllysine + CO2. Reaction R03425. No gene is listed for this step.
(2) [Protein]-S8-aminomethyldihydrolipoyllysine + Tetrahydrofolate <=> Dihydrolipoylprotein + 5,10-Methylenetetrahydrofolate + Ammonia (R04125, EC 2.1.2.10). Catalysed by glycine cleavage system T protein (aminomethyltransferase): gcvT (AZOBR_150031).
(3) Dihydrolipoylprotein => Lipoylprotein. Dihydrolipoylprotein + NAD+ <=> Lipoylprotein + NADH + H+ (R03815, EC 1.8.1.4). Catalysed by dihydrolipoyl dehydrogenase: lpdA (AZOBR_40292), lpdA (AZOBR_p110002).
(4) From the substrate of step 2: Glycine + Tetrahydrofolate => Ammonia + 5,10-Methylenetetrahydrofolate. Glycine + Tetrahydrofolate + NAD+ <=> 5,10-Methylenetetrahydrofolate + Ammonia + CO2 + NADH + H+ (R01221, EC 1.4.1.27). Catalysed by dihydrolipoyl dehydrogenase: lpdA; glycine cleavage system T protein (aminomethyltransferase): gcvT; glycine cleavage system H protein: gcvH (AZOBR_150030).

[Further reactions]
  Glycine => 5-Aminolevulinate. Succinyl-CoA + Glycine <=> 5-Aminolevulinate + CoA + CO2 (R00830, EC 2.3.1.37). Catalysed by 5-aminolevulinate synthase: hemA (AZOBR_40211).
  L-Threonine => 2-Oxobutanoate. L-Threonine <=> 2-Oxobutanoate + Ammonia (R00996, EC 4.3.1.19). Catalysed by threonine dehydratase: AZOBR_100164, AZOBR_150167.
  L-Serine => Phosphatidylserine. CDP-diacylglycerol + L-Serine <=> CMP + Phosphatidylserine (R01800, EC 2.7.8.8). Catalysed by CDP-diacylglycerol---serine O-phosphatidyltransferase: AZOBR_150144.
  L-Serine => L-Tryptophan. L-Serine + Indoleglycerol phosphate <=> L-Tryptophan + D-Glyceraldehyde 3-phosphate + H2O (R02722, EC 4.2.1.20). Catalysed by tryptophan synthase alpha chain: trpA (AZOBR_10104); tryptophan synthase beta chain: trpB (AZOBR_10105).
  D-Glycerate <=> Hydroxypyruvate. D-Glycerate + NAD+ <=> Hydroxypyruvate + NADH + H+ (R01388, EC 1.1.1.81). Catalysed by glyoxylate/hydroxypyruvate reductase: AZOBR_40255.
  D-Glycerate <=> Hydroxypyruvate. D-Glycerate + NADP+ <=> Hydroxypyruvate + NADPH + H+ (R01392, EC 1.1.1.79, 1.1.1.81). Catalysed by glyoxylate/hydroxypyruvate reductase: AZOBR_40255.
  D-Glycerate => 2-Phospho-D-glycerate. D-Glycerate + ATP <=> 2-Phospho-D-glycerate + ADP (R08572, EC 2.7.1.165). Catalysed by glycerate 2-kinase: hydroxypyruvate reductase (AZOBR_110005).
  2-Phospho-D-glycerate <=> 3-Phospho-D-glycerate (R01518, EC 5.4.2.11, 5.4.2.12). Catalysed by 2,3-bisphosphoglycerate-dependent phosphoglycerate mutase: gpmA (AZOBR_p1120003); 2,3-bisphosphoglycerate-independent phosphoglycerate mutase: gpmI (AZOBR_40314); 2,3-bisphosphoglycerate-dependent phosphoglycerate mutase: AZOBR_p430039.

[Modules complete in this genome]
  Serine biosynthesis, glycerate-3P => serine (M00020)
  Threonine biosynthesis, aspartate => homoserine => threonine (M00018)
